EMBL GEMs Caldicoprobacter oshimai DSM 21659: 4 hydroxyphenylacetate catabolism
Organism: Caldicoprobacter oshimai DSM 21659
4 reactions and 1 gene.
The model file names no subsystems; reactions are grouped by the subsystem or pathway that their identifiers have in BiGG, VMH, KEGG or MetaCyc, so a group may be only a fragment of its pathway.

reaction | equation | compartment | EC | gene rule | PMID
3 4 dihydroxyphenylacetate 2 3 dioxygenase | O2 + 3-4-Dihydroxyphenylacetate => H+ + 2-Hydroxy-5-carboxymethylmuconate-Semialdehyde | cytosol | 1.13.11.15 | - | -
4 carboxy 2 hydroxymuconate 6 semialdehyde dehydrogenase | H2O + NAD+ + 2-Hydroxy-5-carboxymethylmuconate-Semialdehyde => 2 H+ + NADH + 5-Carboxymethyl-2-hydroxymuconate | cytosol | 1.2.1.60 | - | -
5 carboxymethyl 2 hydroxymuconate delta isomerase | 5-Carboxymethyl-2-hydroxymuconate => 5-Carboxy-2-oxohept-3-enedioate | cytosol | 5.3.3.10 | - | -
5 carboxy 2 oxohept 3 enedioate decarboxylation | H+ + 5-Carboxy-2-oxohept-3-enedioate => CO2 + 2-Hydroxyhepta-2-4-dienedioate | cytosol | - | WP_025746823.1 | -